A KEGG organism pathway
Organism: Drosophila ananassae (Eukaryotes > Animals > Insects > Diptera)
The steps and any description are KEGG's general ones. This genome's genes are matched to them by orthology.

## Reactions
GM1 => GM2. GM1 + H2O <=> GM2 + D-Galactose (R06010, EC 3.2.1.23). Catalysed by beta-galactosidase: 116656051, 6497116, 6500011.
GM2 => GM3. GM2 + H2O <=> GM3 + N-Acetyl-D-galactosamine (R06004, EC 3.2.1.52). Catalysed by hexosaminidase: Hexo2 (6501891), Hexo1 (6507687).

## Other genes on the map
6506568: acetyl-coenzyme A transporter 1 [K03372; EC 2.3.1.-]

This pathway is Glycosphingolipid biosynthesis - ganglio series - Drosophila ananassae.
KEGG pathway dan00604
Class: Metabolism > Glycan biosynthesis and metabolism
